O-Antigen nucleotide sugar biosynthesis - Pseudodesulfovibrio thermohalotolerans
KEGG pathway pthe00541
Organism: Pseudodesulfovibrio thermohalotolerans (Prokaryotes > Bacteria > Thermodesulfobacteriota > Pseudodesulfovibrio)
The steps and any description are KEGG's general ones. This genome's genes are matched to them by orthology.
Only part of this genome's gene assignments is listed here.
Class: Metabolism > Glycan biosynthesis and metabolism

## ADP-LDmanHep biosynthesis, sedoheptulose-7P => ADP-LDmanHep (module M00064, complete in this genome)
1. Sedoheptulose 7-phosphate <=> D-glycero-beta-D-manno-Heptose 7-phosphate (R05645, EC 5.3.1.28). Catalysed by D-sedoheptulose 7-phosphate isomerase: LF599_05115.
2. D-glycero-beta-D-manno-Heptose 7-phosphate => D-glycero-beta-D-manno-Heptose 1,7-bisphosphate. ATP + D-glycero-beta-D-manno-Heptose 7-phosphate <=> ADP + D-glycero-beta-D-manno-Heptose 1,7-bisphosphate (R05646, EC 2.7.1.167). Catalysed by D-glycero-beta-D-manno-heptose-7-phosphate kinase: rfaE1 (LF599_00010).
3. D-glycero-beta-D-manno-Heptose 1,7-bisphosphate => D-glycero-beta-D-manno-Heptose 1-phosphate. D-glycero-beta-D-manno-Heptose 1,7-bisphosphate + H2O <=> D-glycero-beta-D-manno-Heptose 1-phosphate + Orthophosphate (R05647, EC 3.1.3.82). Catalysed by D-glycero-D-manno-heptose 1,7-bisphosphate phosphatase: gmhB (LF599_05635).
4. D-glycero-beta-D-manno-Heptose 1-phosphate => ADP-D-glycero-beta-D-manno-heptose. ATP + D-glycero-beta-D-manno-Heptose 1-phosphate <=> Diphosphate + ADP-D-glycero-beta-D-manno-heptose (R05644, EC 2.7.7.70). Catalysed by D-glycero-beta-D-manno-heptose 1-phosphate adenylyltransferase: rfaE2 (LF599_00955).
5. ADP-D-glycero-beta-D-manno-heptose <=> ADP-L-glycero-beta-D-manno-heptose (R05176, EC 5.1.3.20). Catalysed by ADP-L-glycero-D-manno-heptose 6-epimerase: rfaD (LF599_02310).

## CMP-KDO biosynthesis, ribulose-5P => CMP-KDO (module M00063, complete in this genome)
1. D-Ribulose 5-phosphate <=> D-Arabinose 5-phosphate. D-Arabinose 5-phosphate <=> D-Ribulose 5-phosphate (R01530, EC 5.3.1.13). Catalysed by arabinose-5-phosphate isomerase: LF599_11895.
2. D-Arabinose 5-phosphate => 3-Deoxy-D-manno-octulosonate 8-phosphate. 3-Deoxy-D-manno-octulosonate 8-phosphate + Orthophosphate <=> Phosphoenolpyruvate + D-Arabinose 5-phosphate + H2O (R03254, EC 2.5.1.55). Catalysed by 2-dehydro-3-deoxyphosphooctonate aldolase (KDO 8-P synthase): kdsA (LF599_09875).
3. 3-Deoxy-D-manno-octulosonate 8-phosphate => 3-Deoxy-D-manno-octulosonate. 3-Deoxy-D-manno-octulosonate 8-phosphate + H2O <=> 3-Deoxy-D-manno-octulosonate + Orthophosphate (R03350, EC 3.1.3.45). Catalysed by 3-deoxy-D-manno-octulosonate 8-phosphate phosphatase (KDO 8-P phosphatase): LF599_09870.
4. 3-Deoxy-D-manno-octulosonate => CMP-3-deoxy-D-manno-octulosonate. CTP + 3-Deoxy-D-manno-octulosonate <=> Diphosphate + CMP-3-deoxy-D-manno-octulosonate (R03351, EC 2.7.7.38). Catalysed by 3-deoxy-manno-octulosonate cytidylyltransferase (CMP-KDO synthetase): kdsB (LF599_05650).

## dTDP-L-Rha biosynthesis, Glc-1P => dTDP-L-Rha (module M00793, complete in this genome)
1. D-Glucose 1-phosphate => dTDP-glucose. dTTP + D-Glucose 1-phosphate <=> Diphosphate + dTDP-glucose (R02328, EC 2.7.7.24). Catalysed by glucose-1-phosphate thymidylyltransferase: rfbA (LF599_10905).
2. dTDP-glucose => dTDP-4-oxo-6-deoxy-D-glucose. dTDP-glucose <=> dTDP-4-oxo-6-deoxy-D-glucose + H2O (R06513, EC 4.2.1.46). Catalysed by dTDP-glucose 4,6-dehydratase: rfbB (LF599_10710).
3. dTDP-4-oxo-6-deoxy-D-glucose <=> dTDP-4-dehydro-beta-L-rhamnose (R06514, EC 5.1.3.13). Catalysed by dTDP-4-dehydrorhamnose 3,5-epimerase: rfbC (LF599_06885).
4. dTDP-4-dehydro-beta-L-rhamnose => dTDP-L-rhamnose. dTDP-L-rhamnose + NADP+ <=> dTDP-4-dehydro-beta-L-rhamnose + NADPH + H+ (R02777, EC 1.1.1.133). Catalysed by dTDP-4-dehydrorhamnose reductase: rfbD (LF599_10715).

## GDP-DDmanHep biosynthesis, sedoheptulose-7P => GDP-DDmanHep (module M01028, partly present)
1. Sedoheptulose 7-phosphate <=> D-glycero-alpha-D-manno-Heptose 7-phosphate (R09769, EC 5.3.1.28). Catalysed by D-sedoheptulose 7-phosphate isomerase: LF599_05115.
2. D-glycero-alpha-D-manno-Heptose 7-phosphate => D-glycero-alpha-D-manno-Heptose 1,7-bisphosphate. Reaction R09770.
3. D-glycero-alpha-D-manno-Heptose 1,7-bisphosphate => D-glycero-alpha-D-manno-Heptose 1-phosphate. D-glycero-alpha-D-manno-Heptose 1,7-bisphosphate + H2O <=> D-glycero-alpha-D-manno-Heptose 1-phosphate + Orthophosphate (R09771, EC 3.1.3.83). Catalysed by D-glycero-D-manno-heptose 1,7-bisphosphate phosphatase: gmhB.
4. D-glycero-alpha-D-manno-Heptose 1-phosphate => GDP-D-glycero-alpha-D-manno-heptose. Reaction R09772.

## UDP-GalNAcA biosynthesis, UDP-GlcNAc => UDP-GalNAcA (module M01036, partly present)
1. UDP-N-acetyl-alpha-D-glucosamine => UDP-N-acetyl-2-amino-2-deoxy-D-glucuronate. UDP-N-acetyl-alpha-D-glucosamine + 2 NAD+ + H2O <=> UDP-N-acetyl-2-amino-2-deoxy-D-glucuronate + 2 NADH + 2 H+ (R00421, EC 1.1.1.136). Catalysed by UDP-N-acetyl-D-glucosamine/UDP-N-acetyl-D-galactosamine dehydrogenase: LF599_02205.
2. UDP-N-acetyl-2-amino-2-deoxy-D-glucuronate <=> UDP-N-acetyl-D-galactosaminuronic acid. Reaction R08706.
3. From the substrate of step 1: UDP-N-acetyl-alpha-D-glucosamine => UDP-N-acetyl-D-galactosamine. Reaction R00418.
4. UDP-N-acetyl-D-galactosamine => UDP-N-acetyl-D-galactosaminuronic acid. UDP-N-acetyl-D-galactosamine + 2 NAD+ + H2O <=> UDP-N-acetyl-D-galactosaminuronic acid + 2 NADH + 2 H+ (R06894, EC 1.1.1.-). Catalysed by UDP-N-acetyl-D-glucosamine/UDP-N-acetyl-D-galactosamine dehydrogenase: LF599_02205.

## CMP-Leg5Ac7Ac biosynthesis, UDP-BacNAc4NAc => CMP-Leg5Ac7Ac (module M01011, partly present)
1. UDP-N,N'-diacetylbacillosamine => 2,4-Diacetamido-2,4,6-trideoxy-D-mannopyranose. Reaction R10187.
2. 2,4-Diacetamido-2,4,6-trideoxy-D-mannopyranose => N,N'-Diacetyllegionaminate. 2,4-Diacetamido-2,4,6-trideoxy-D-mannopyranose + Phosphoenolpyruvate + H2O <=> N,N'-Diacetyllegionaminate + Orthophosphate (R10304, EC 2.5.1.101). Catalysed by N,N'-diacetyllegionaminate synthase: LF599_11100.
3. N,N'-Diacetyllegionaminate => CMP-N,N'-diacetyllegionaminate. CTP + N,N'-Diacetyllegionaminate <=> CMP-N,N'-diacetyllegionaminate + Diphosphate (R10182, EC 2.7.7.82). Catalysed by CMP-N,N'-diacetyllegionaminic acid synthase: LF599_11105.

## Further reactions
- UDP-N-acetyl-alpha-D-glucosamine => UDP-2-acetamido-2,6-dideoxy-beta-L-arabino-hexos-4-ulose. UDP-N-acetyl-alpha-D-glucosamine <=> UDP-2-acetamido-2,6-dideoxy-beta-L-arabino-hexos-4-ulose + H2O (R09697, EC 4.2.1.115). Catalysed by UDP-N-acetylglucosamine 4,6-dehydratase: pseB (LF599_11115).
- 5-N-Acetyl-7-N-(D-alanyl)-legionaminic acid => CMP-5-N-acetyl-7-N-(D-alanyl)-legionaminic acid. 5-N-Acetyl-7-N-(D-alanyl)-legionaminic acid + CTP <=> CMP-5-N-acetyl-7-N-(D-alanyl)-legionaminic acid + Diphosphate (R12562, EC 2.7.7.-). Catalysed by 5-N-acetyl-7-N-(D-alanyl)-legionaminic acid cytidylyltransferase: LF599_00840.
- UDP-glucose => UDP-glucuronate. UDP-glucose + H2O + 2 NAD+ <=> UDP-glucuronate + 2 NADH + 2 H+ (R00286, EC 1.1.1.22). Catalysed by UDPglucose 6-dehydrogenase: LF599_08420.
- N-Acetyl-D-mannosamine 6-phosphate <=> N-Acetylneuraminate 9-phosphate. N-Acetylneuraminate 9-phosphate + Orthophosphate <=> N-Acetyl-D-mannosamine 6-phosphate + Phosphoenolpyruvate + H2O (R04435, EC 2.5.1.56, 2.5.1.57). Catalysed by sialic acid synthase: LF599_15630.
- 2,4-Bis(acetamido)-2,4,6-trideoxy-beta-L-altropyranose => Pseudaminic acid. 2,4-Bis(acetamido)-2,4,6-trideoxy-beta-L-altropyranose + Phosphoenolpyruvate + H2O <=> Pseudaminic acid + Orthophosphate (R09841, EC 2.5.1.97). Catalysed by pseudaminic acid synthase: pseI (LF599_11085).
- UDP-2-acetamido-2-deoxy-alpha-D-ribo-hex-3-uluronate => UDP-2-acetamido-3-amino-2,3-dideoxy-alpha-D-glucuronate. UDP-2-acetamido-2-deoxy-alpha-D-ribo-hex-3-uluronate + L-Glutamate <=> UDP-2-acetamido-3-amino-2,3-dideoxy-alpha-D-glucuronate + 2-Oxoglutarate (R10141, EC 2.6.1.98). Catalysed by UDP-2-acetamido-2-deoxy-ribo-hexuluronate aminotransferase: LF599_15685.
- D-Mannose 6-phosphate => 3-Deoxy-D-glycero-D-galacto-non-2-ulopyranosonate 9-phosphate. Phosphoenolpyruvate + D-Mannose 6-phosphate + H2O <=> 3-Deoxy-D-glycero-D-galacto-non-2-ulopyranosonate 9-phosphate + Orthophosphate (R11439, EC 2.5.1.132). Catalysed by sialic acid synthase: LF599_15630.
- D-Mannose 1-phosphate <=> GDP-mannose. GTP + D-Mannose 1-phosphate <=> Diphosphate + GDP-mannose (R00885, EC 2.7.7.13). Catalysed by mannose-1-phosphate guanylyltransferase / mannose-6-phosphate isomerase: LF599_06890.
- D-Glucose 1-phosphate <=> UDP-glucose. UTP + D-Glucose 1-phosphate <=> Diphosphate + UDP-glucose (R00289, EC 2.7.7.9). Catalysed by UTP--glucose-1-phosphate uridylyltransferase: galU (LF599_11565).
- N-Acetyl-alpha-D-glucosamine 1-phosphate => UDP-N-acetyl-alpha-D-glucosamine. UTP + N-Acetyl-alpha-D-glucosamine 1-phosphate <=> Diphosphate + UDP-N-acetyl-alpha-D-glucosamine (R00416, EC 2.7.7.23). Catalysed by bifunctional UDP-N-acetylglucosamine pyrophosphorylase / glucosamine-1-phosphate N-acetyltransferase: glmU (LF599_01850).

## Modules complete in this genome
- CMP-KDO biosynthesis, ribulose-5P => CMP-KDO (M00063)
- ADP-LDmanHep biosynthesis, sedoheptulose-7P => ADP-LDmanHep (M00064)
- dTDP-L-Rha biosynthesis, Glc-1P => dTDP-L-Rha (M00793)
